One subsystem of EMBL GEMs Peptoclostridium acidaminophilum DSM 3953, a genome-scale metabolic model of Peptoclostridium acidaminophilum DSM 3953: 3 reactions and 3 genes.
The model file names no subsystems; reactions are grouped by the subsystem or pathway that their identifiers have in BiGG, VMH, KEGG or MetaCyc, so a group may be only a fragment of its pathway.

1. ACP1 FMN, EC 3.1.3.2
   FMN + H2O -> Phosphate + Riboflavin  (cytosol)
   Genes: WP_025435551.1

2. GTP cyclohydrolase II
   GTP + 3 H2O -> Formate + 2 H+ + Diphosphate + 2 5 Diamino 6 hydroxy 4 5 phosphoribosylamino pyrimidine  (cytosol)
   Genes: WP_025435935.1

3. Diaminohydroxyphosphoribosylaminopyrimidine deaminase
   H+ + H2O + 2 5 Diamino 6 hydroxy 4 5 phosphoribosylamino pyrimidine -> 5-Amino-6-(5'-phosphoribosylamino)uracil + Ammonium  (cytosol)
   Genes: WP_038602632.1

Genes: WP_025435551.1, WP_038602632.1, WP_025435935.1

Subsystem: Riboflavin metabolism